Inositol phosphate metabolism - Pseudobdellovibrio exovorus
KEGG pathway bex00562
Organism: Pseudobdellovibrio exovorus (Prokaryotes > Bacteria > Bdellovibrionota > Pseudobdellovibrio)
The steps and any description are KEGG's general ones. This genome's genes are matched to them by orthology.
Only part of this genome's gene assignments is listed here.
Class: Metabolism > Carbohydrate metabolism

Reactions:
1D-myo-Inositol 3-phosphate => myo-Inositol. 1D-myo-Inositol 3-phosphate + H2O <=> myo-Inositol + Orthophosphate (R01187, EC 3.1.3.25). Catalysed by myo-inositol-1(or 4)-monophosphatase: A11Q_604.
Inositol 1-phosphate => myo-Inositol. Inositol 1-phosphate + H2O <=> myo-Inositol + Orthophosphate (R01185, EC 3.1.3.25). Catalysed by myo-inositol-1(or 4)-monophosphatase: A11Q_604.
3-Oxopropanoate => Acetyl-CoA. 3-Oxopropanoate + CoA + NAD+ <=> Acetyl-CoA + CO2 + NADH + H+ (R00705, EC 1.2.1.18, 1.2.1.27). Catalysed by malonate-semialdehyde dehydrogenase (acetylating) / methylmalonate-semialdehyde dehydrogenase: A11Q_1752.
3-Oxopropanoate => Acetyl-CoA. 3-Oxopropanoate + CoA + NADP+ <=> Acetyl-CoA + CO2 + NADPH + H+ (R00706, EC 1.2.1.18). Catalysed by malonate-semialdehyde dehydrogenase (acetylating) / methylmalonate-semialdehyde dehydrogenase: A11Q_1752.
Glycerone phosphate => D-Glyceraldehyde 3-phosphate. D-Glyceraldehyde 3-phosphate <=> Glycerone phosphate (R01015, EC 5.3.1.1). Catalysed by triosephosphate isomerase (TIM): A11Q_831.
myo-Inositol 4-phosphate => myo-Inositol. myo-Inositol 4-phosphate + H2O <=> myo-Inositol + Orthophosphate (R01186, EC 3.1.3.25). Catalysed by myo-inositol-1(or 4)-monophosphatase: A11Q_604.
